AMP biosynthesis via salvage pathway in Saccharothrix syringae

Class: Purine metabolism. Proteins placed by automatic annotation (unreviewed entries).

Sub-pathway: AMP from ADP
Step 1 of 1: adenylate kinase (EC 2.7.4.3). Genes: adk (EKG83_43870, A0A5Q0HBA6)
  AMP + ATP = 2 ADP [RHEA:12973]

Sub-pathway: AMP from adenine
Step 1 of 1: adenine phosphoribosyltransferase (EC 2.4.2.7). Genes: apt (EKG83_11155, A0A5Q0HE80)
  AMP + diphosphate = 5-phospho-alpha-D-ribose 1-diphosphate + adenine [RHEA:16609]
